Valine, leucine and isoleucine degradation in Balneola vulgaris DSM 17893
Subsystem of EMBL GEMs Balneola vulgaris DSM 17893, a genome-scale metabolic model of Balneola vulgaris DSM 17893. It holds 5 reactions and 3 genes.
The model file names no subsystems; reactions are grouped by the subsystem or pathway that their identifiers have in BiGG, VMH, KEGG or MetaCyc, so a group may be only a fragment of its pathway.

1. 3-hydroxyacyl-CoA dehydratase (3-hydroxyisobutyryl-CoA) (mitochondria) (ECOAH12), EC 4.2.1.17
   H2O + 2-Methylprop-2-enoyl-CoA => (S)-3-Hydroxyisobutyryl-CoA  (cytosol)

2. 2 Methylprop 2 enoyl CoA  2 Methylbut 2 enoyl CoA (ECOAH9ir), EC 4.2.1.17
   H2O + Trans-2-Methylbut-2-enoyl-CoA <=> (S)-3-Hydroxy-2-methylbutyryl-CoA  (cytosol)
   Genes: WP_018128336.1

3. 3 hydroxyacyl CoA dehydrogenase  2 Methylacetoacetyl CoA (HACD9), EC 1.1.1.35
   NAD+ + (S)-3-Hydroxy-2-methylbutyryl-CoA <=> H+ + NADH + 2-Methyl-3-acetoacetyl-CoA  (cytosol)
   Genes: WP_018127994.1

4. 2-Methylacetyl-CoA thiolase (MACCOAT), EC 2.3.1.9
   CoA + 2-Methyl-3-acetoacetyl-CoA => Acetyl-CoA + Propanoyl-CoA  (cytosol)
   Genes: WP_018127993.1

5. 2-oxoisovalerate dehydrogenase (acylating; 3-methyl-2-oxopentanoate) (OIVD3), EC 1.2.1.25
   (S)-3-Methyl-2-oxopentanoate + CoA + NAD+ => CO2 + NADH + 2-Methylbutanoyl-CoA  (cytosol)